Lipid metabolism > sphingolipid biosynthesis > serine C-palmitoyltransferase complex > small regulatory subunit ssSPT
Digitaria exilis, MapMan bin assignment (PLAZA 5.0)

Identifier: 5.4.1.3
Parent bin: Lipid metabolism > sphingolipid biosynthesis > serine C-palmitoyltransferase complex

Genes assigned to this bin (5):
Dexi7B01G0013590, Dexi2A01G0011250, Dexi2A01G0011240, Dexi2B01G0010580, Dexi7A01G0012810
